Organism: Pueribacillus theae. Proteins placed by automatic annotation (unreviewed entries).

Sub-pathway: L-seryl-tRNA(Sec) from L-serine and tRNA(Sec)
Step 1 of 1: serine--tRNA ligase (EC 6.1.1.11). Genes: serS (DCC39_07440, A0A2U1K3G5)
  tRNA(Ser) + L-serine + ATP = L-seryl-tRNA(Ser) + AMP + diphosphate + H(+) [RHEA:12292]
  tRNA(Sec) + L-serine + ATP = L-seryl-tRNA(Sec) + AMP + diphosphate + H(+) [RHEA:42580]

Pathway: selenocysteinyl-tRNA(Sec) biosynthesis (aminoacyl-trna biosynthesis) in Pueribacillus theae.
